Organism: Aquiluna borgnonia. Proteins placed by automatic annotation (unreviewed entries).

Member: glycine hydroxymethyltransferase (EC 2.1.2.1). Genes: glyA (HRU87_01095, A0A7D4U790)
  (6R)-5,10-methylene-5,6,7,8-tetrahydrofolate + glycine + H2O = (6S)-5,6,7,8-tetrahydrofolate + L-serine [RHEA:15481]
Member: methylenetetrahydrofolate reductase (NADH) (EC 1.5.1.54); methylenetetrahydrofolate reductase [NAD(P)H] (EC 1.5.1.20). Genes: HRU87_04310 (A0A7D4QGC4)
  (6S)-5-methyl-5,6,7,8-tetrahydrofolate + NAD(+) = (6R)-5,10-methylene-5,6,7,8-tetrahydrofolate + NADH + H(+) [RHEA:19821]
Member: methylenetetrahydrofolate dehydrogenase (NADP(+)) (EC 1.5.1.5); methenyltetrahydrofolate cyclohydrolase (EC 3.5.4.9). Genes: folD (HRU87_01100, A0A7D4UAD1)
  (6R)-5,10-methylene-5,6,7,8-tetrahydrofolate + NADP(+) = (6R)-5,10-methenyltetrahydrofolate + NADPH [RHEA:22812]
  (6R)-5,10-methenyltetrahydrofolate + H2O = (6R)-10-formyltetrahydrofolate + H(+) [RHEA:23700]

Pathway: tetrahydrofolate interconversion (one-carbon metabolism) in Aquiluna borgnonia.
